One subsystem of AGORA2 Ruminococcus faecis ERR1022432, a genome-scale metabolic model of Ruminococcus faecis ERR1022432, version 2.01: 8 reactions and 18 genes.

1. N-acetylglutamate synthase, EC 2.3.1.1
   Acetyl-CoA + L-glutamate => N-acetyl-L-glutamate(2-) + CoA + H+  (cytosol)
   Genes: ERR1022432.contigs.RAST.CDS.6207 or ERR1022432.contigs.RAST.CDS.7744

2. Acetylornithine deacetylase, reversible, EC 3.5.1.14, 3.5.1.16
   N(2)-acetyl-L-ornithine + H2O <=> Acetate + Ornithine  (cytosol)
   Genes: ERR1022432.contigs.RAST.CDS.6738 or ERR1022432.contigs.RAST.CDS.3825 or ERR1022432.contigs.RAST.CDS.608 or ERR1022432.contigs.RAST.CDS.5450 or ERR1022432.contigs.RAST.CDS.5642

3. ornithine carbamoyltransferase, EC 2.1.3.3
   Carbamoyl phosphate + Ornithine <=> L-citrulline + H+ + phosphate  (cytosol)
   Genes: ERR1022432.contigs.RAST.CDS.5451 or ERR1022432.contigs.RAST.CDS.5641 or ERR1022432.contigs.RAST.CDS.5526 or ERR1022432.contigs.RAST.CDS.7620

4. Ornithine Decarboxylase, EC 4.1.1.17
   H+ + Ornithine => CO2 + Putrescine  (cytosol)
   Genes: ERR1022432.contigs.RAST.CDS.2853 or ERR1022432.contigs.RAST.CDS.2638

5. Spermidine Synthase, EC 2.5.1.16
   S-Adenosylmethioninamine + Putrescine => 5-Methylthioadenosine + H+ + Spermidine  (cytosol)
   Genes: ERR1022432.contigs.RAST.CDS.3092 or ERR1022432.contigs.RAST.CDS.2513

6. N-acetyl-g-glutamyl-phosphate reductase, EC 1.2.1.38
   2-acetamido-5-oxopentanoate + NADP+ + phosphate <=> N-acetyl-L-gamma-glutamyl phosphate(3-) + H+ + NADPH  (cytosol)
   Genes: ERR1022432.contigs.RAST.CDS.7743 or ERR1022432.contigs.RAST.CDS.6205

7. Arginase, EC 3.5.3.1
   L-arginine + H2O => Ornithine + Urea  (cytosol)
   Genes: ERR1022432.contigs.RAST.CDS.4423

8. L-Glutamate 5-Semialdehyde Dehydratase (Spontaneous)
   L-Glutamate 5-semialdehyde => 1-Pyrroline-5-carboxylate + H2O + H+  (cytosol)

Subsystem: Urea cycle